Glycolysis in Cotesia chilonis

Class: Carbohydrate degradation. Proteins placed by automatic annotation (unreviewed entries).

Sub-pathway: D-glyceraldehyde 3-phosphate and glycerone phosphate from D-glucose
Step 1 of 4: hexokinase (EC 2.7.1.1); glucokinase (EC 2.7.1.2); mannokinase (EC 2.7.1.7). Genes: A0A411G816
  D-glucose + ATP = D-glucose 6-phosphate + ADP + H(+) [RHEA:17825]
  a D-hexose + ATP = a D-hexose 6-phosphate + ADP + H(+) [RHEA:22740]
  D-fructose + ATP = D-fructose 6-phosphate + ADP + H(+) [RHEA:16125]
  D-mannose + ATP = D-mannose 6-phosphate + ADP + H(+) [RHEA:11028]
Step 2 of 4: glucose-6-phosphate isomerase (EC 5.3.1.9). Genes: pgi (A0A411G6Z1)
  alpha-D-glucose 6-phosphate = beta-D-fructose 6-phosphate [RHEA:11816]
Step 3 of 4: 6-phosphofructokinase (EC 2.7.1.11). Genes: A0A411G818
  beta-D-fructose 6-phosphate + ATP = beta-D-fructose 1,6-bisphosphate + ADP + H(+) [RHEA:16109]
Step 4 of 4: fructose-bisphosphate aldolase (EC 4.1.2.13). Genes: A0A411G731
  beta-D-fructose 1,6-bisphosphate = D-glyceraldehyde 3-phosphate + dihydroxyacetone phosphate [RHEA:14729]

Sub-pathway: D-glyceraldehyde 3-phosphate from glycerone phosphate
Step 1 of 1: triose-phosphate isomerase (EC 5.3.1.1). Genes: A0A411G638
  D-glyceraldehyde 3-phosphate = dihydroxyacetone phosphate [RHEA:18585]

Sub-pathway: pyruvate from D-glyceraldehyde 3-phosphate
Step 1 of 5: glyceraldehyde-3-phosphate dehydrogenase (phosphorylating) (EC 1.2.1.12); glyceraldehyde-3-phosphate dehydrogenase (NAD(P)(+)) (phosphorylating) (EC 1.2.1.59). Genes: A0A411G7L5
  D-glyceraldehyde 3-phosphate + phosphate + NAD(+) = (2R)-3-phospho-glyceroyl phosphate + NADH + H(+) [RHEA:10300]
Step 2 of 5: phosphoglycerate kinase (EC 2.7.2.3). Genes: A0A411G6S5
  (2R)-3-phosphoglycerate + ATP = (2R)-3-phospho-glyceroyl phosphate + ADP [RHEA:14801]
Step 5 of 5: pyruvate kinase (EC 2.7.1.40). Genes: A0A411G6H3
  pyruvate + ATP = phosphoenolpyruvate + ADP + H(+) [RHEA:18157]

Not placed at a step:
Other members. Genes: A0A411G6M9
